Organism: Oryza sativa Japonica Group
Source: MapMan bin assignment (MapMan store resource 541)

Genes assigned to this bin (15):
- LOC4324796 (E3 ubiquitin-protein ligase PUB23)
- LOC4329585 (E3 ubiquitin-protein ligase PUB23)
- LOC4329616 (U-box domain-containing protein 25)
- LOC4330378 (E3 ubiquitin-protein ligase PUB23)
- LOC4330663 (U-box domain-containing protein 21)
- LOC4332159 (U-box domain-containing protein 75-like)
- LOC4332204 (U-box domain-containing protein 21)
- LOC4335817 (U-box domain-containing protein 29)
- LOC4336814 (E3 ubiquitin-protein ligase PUB23)
- LOC4337468 (E3 ubiquitin-protein ligase PUB23)
- LOC4340648 (U-box domain-containing protein 21)
- LOC4351568 (E3 ubiquitin-protein ligase PUB23)
- LOC_Os04g34030
- LOC_Os07g08090
- LOC_Os10g03440

MapMan bin: Protein homeostasis > ubiquitin-proteasome system > ubiquitin-fold protein conjugation > ubiquitin conjugation (ubiquitylation) > ubiquitin-ligase E3 activities > U-Box E3 ligase activities > group-III ligase
Identifier: 19.2.2.1.4.2.2
Parent bin: Protein homeostasis > ubiquitin-proteasome system > ubiquitin-fold protein conjugation > ubiquitin conjugation (ubiquitylation) > ubiquitin-ligase E3 activities > U-Box E3 ligase activities
